Chromatin organisation > DNA methylation > ROS1-mediated DNA demethylation > ROS1-recruitment complex
Durio zibethinus, MapMan bin assignment (PLAZA 5.0)

Identifier: 12.5.3.2
Parent bin: Chromatin organisation > DNA methylation > ROS1-mediated DNA demethylation
Child terms with annotated genes: Chromatin organisation > DNA methylation > ROS1-mediated DNA demethylation > ROS1-recruitment complex > methylation reader component MBD7 (2); Chromatin organisation > DNA methylation > ROS1-mediated DNA demethylation > ROS1-recruitment complex > component IDM1 (1); Chromatin organisation > DNA methylation > ROS1-mediated DNA demethylation > ROS1-recruitment complex > component IDM2/IDM3 (2); Chromatin organisation > DNA methylation > ROS1-mediated DNA demethylation > ROS1-recruitment complex > transposon-derived factor HDP1 (1); Chromatin organisation > DNA methylation > ROS1-mediated DNA demethylation > ROS1-recruitment complex > transposon-derived factor HDP2 (1)

Chromatin organisation > DNA methylation > ROS1-mediated DNA demethylation > ROS1-recruitment complex > methylation reader component MBD7 (2):
- Duzib093G1405
- Duzib168G2252

Chromatin organisation > DNA methylation > ROS1-mediated DNA demethylation > ROS1-recruitment complex > component IDM1 (1):
- Duzib213G0779

Chromatin organisation > DNA methylation > ROS1-mediated DNA demethylation > ROS1-recruitment complex > component IDM2/IDM3 (2):
- Duzib093G2203
- Duzib177G0718

Chromatin organisation > DNA methylation > ROS1-mediated DNA demethylation > ROS1-recruitment complex > transposon-derived factor HDP1 (1):
Duzib213G0609

Chromatin organisation > DNA methylation > ROS1-mediated DNA demethylation > ROS1-recruitment complex > transposon-derived factor HDP2 (1):
Duzib168G0749
